Organism: Mesonia hippocampi. Proteins placed by automatic annotation (unreviewed entries).

Sub-pathway: L-homocysteine from S-adenosyl-L-homocysteine
Step 1 of 1: adenosylhomocysteinase (EC 3.13.2.1). Genes: ahcY (GGR32_001653, A0A840EQM2)
  S-adenosyl-L-homocysteine + H2O = L-homocysteine + adenosine [RHEA:21708]

Pathway: L-homocysteine biosynthesis (amino-acid biosynthesis) in Mesonia hippocampi.
